A KEGG organism pathway
Organism: Legionella antarctica (Prokaryotes > Bacteria > other Gammaproteobacteria > Legionella)
The steps and any description are KEGG's general ones. This genome's genes are matched to them by orthology.
Only part of this genome's gene assignments is listed here.

[Reaction sequence 1]
1) Acetyl-CoA <=> Acetoacetyl-CoA. 2 Acetyl-CoA <=> CoA + Acetoacetyl-CoA (R00238, EC 2.3.1.9). Catalysed by acetyl-CoA C-acetyltransferase: TUM19329_18410, atoB (TUM19329_25240).
2) Acetoacetyl-CoA + Acetyl-CoA => (S)-3-Hydroxy-3-methylglutaryl-CoA. (S)-3-Hydroxy-3-methylglutaryl-CoA + CoA <=> Acetyl-CoA + H2O + Acetoacetyl-CoA (R01978, EC 2.3.3.10). Catalysed by hydroxymethylglutaryl-CoA synthase: TUM19329_30260.
3) (S)-3-Hydroxy-3-methylglutaryl-CoA => Acetoacetate + Acetyl-CoA. (S)-3-Hydroxy-3-methylglutaryl-CoA <=> Acetyl-CoA + Acetoacetate (R01360, EC 4.1.3.4). Catalysed by hydroxymethylglutaryl-CoA lyase: mvaB (TUM19329_25280).
4) Acetoacetate <=> (R)-3-Hydroxybutanoate. (R)-3-Hydroxybutanoate + NAD+ <=> Acetoacetate + NADH + H+ (R01361, EC 1.1.1.30). Catalysed by 3-hydroxybutyrate dehydrogenase: bdhA (TUM19329_28950).
5) From the product of step 3: Acetoacetate => Acetone. Acetoacetate <=> Acetone + CO2 (R01366, EC 4.1.1.4). Catalysed by acetoacetate decarboxylase: adc (TUM19329_28970).

[Reaction sequence 2 (genes listed for only part of it)]
1) L-Glutamate => 4-Aminobutanoate. Reaction R00261.
2) 4-Aminobutanoate <=> Succinate semialdehyde. 4-Aminobutanoate + 2-Oxoglutarate <=> Succinate semialdehyde + L-Glutamate (R01648, EC 2.6.1.19). Catalysed by 4-aminobutyrate aminotransferase / (S)-3-amino-2-methylpropionate transaminase / 5-aminovalerate transaminase: gabT (TUM19329_16150).
3) Succinate semialdehyde => Succinate. Succinate semialdehyde + NAD+ + H2O <=> Succinate + NADH + H+ (R00713, EC 1.2.1.16). Catalysed by succinate-semialdehyde dehydrogenase / glutarate-semialdehyde dehydrogenase: TUM19329_18550. Alternatively: Succinate semialdehyde + NADP+ + H2O <=> Succinate + NADPH + H+ (R00714, EC 1.2.1.16, 1.2.1.79). Catalysed by succinate-semialdehyde dehydrogenase / glutarate-semialdehyde dehydrogenase: TUM19329_18550.

[Further reactions]
Acetoacetate => Acetoacetyl-CoA. ATP + Acetoacetate + CoA <=> AMP + Diphosphate + Acetoacetyl-CoA (R01357, EC 6.2.1.16). Catalysed by acetoacetyl-CoA synthetase: TUM19329_25290.
Succinate <=> Fumarate. Quinone + Succinate <=> Hydroquinone + Fumarate (R02164, EC 1.3.5.1). Catalysed by succinate dehydrogenase flavoprotein subunit: sdhA (TUM19329_31060); succinate dehydrogenase iron-sulfur subunit: sdhB (TUM19329_31050); succinate dehydrogenase cytochrome b subunit: sdhC (TUM19329_31080); succinate dehydrogenase membrane anchor subunit: sdhD (TUM19329_31070).
Pyruvate => (S)-2-Acetolactate. (S)-2-Acetolactate + CO2 <=> 2 Pyruvate (R00226, EC 2.2.1.6). Catalysed by acetolactate synthase I/II/III large subunit: alsS (TUM19329_07740).
Crotonoyl-CoA <=> (S)-3-Hydroxybutanoyl-CoA. (S)-3-Hydroxybutanoyl-CoA <=> Crotonoyl-CoA + H2O (R03026, EC 4.2.1.150, 4.2.1.17). Catalysed by short-chain-enoyl-CoA hydratase: TUM19329_14560; 3-hydroxyacyl-CoA dehydrogenase / enoyl-CoA hydratase / 3-hydroxybutyryl-CoA epimerase: yfcX (TUM19329_18420).
(S)-3-Hydroxybutanoyl-CoA <=> Acetoacetyl-CoA. (S)-3-Hydroxybutanoyl-CoA + NAD+ <=> Acetoacetyl-CoA + NADH + H+ (R01975, EC 1.1.1.35). Catalysed by 3-hydroxyacyl-CoA dehydrogenase / enoyl-CoA hydratase / 3-hydroxybutyryl-CoA epimerase: yfcX; 3-hydroxyacyl-CoA dehydrogenase: fadB (TUM19329_16500).
(S)-3-Hydroxybutanoyl-CoA <=> Acetoacetyl-CoA. (S)-3-Hydroxybutanoyl-CoA + NADP+ <=> Acetoacetyl-CoA + NADPH + H+ (R01976, EC 1.1.1.157). Catalysed by 3-hydroxybutyryl-CoA dehydrogenase: TUM19329_27980.
(S)-3-Hydroxybutanoyl-CoA <=> (R)-3-Hydroxybutanoyl-CoA (R03276, EC 5.1.2.3). Catalysed by 3-hydroxyacyl-CoA dehydrogenase / enoyl-CoA hydratase / 3-hydroxybutyryl-CoA epimerase: yfcX.
(R)-3-Hydroxybutanoyl-CoA <=> Acetoacetyl-CoA. (R)-3-Hydroxybutanoyl-CoA + NADP+ <=> Acetoacetyl-CoA + NADPH + H+ (R01977, EC 1.1.1.36). Catalysed by acetoacetyl-CoA reductase: phaB_1 (TUM19329_30780), phaB_2 (TUM19329_30790).
(R)-3-Hydroxybutanoyl-CoA <=> Poly-beta-hydroxybutyrate. n (R)-3-Hydroxybutanoyl-CoA <=> Poly-beta-hydroxybutyrate + n CoA (R04254, EC 2.3.1.304). Catalysed by poly[(R)-3-hydroxyalkanoate] polymerase subunit PhaC: phbC (TUM19329_08850), TUM19329_30470.

Name of this pathway: Butanoate metabolism - Legionella antarctica
KEGG pathway lant00650
Class: Metabolism > Carbohydrate metabolism

[Modules complete in this genome]
Ketone body biosynthesis, acetyl-CoA => acetoacetate/3-hydroxybutyrate/acetone (M00088)
